Cdc14a
Organism: Rattus norvegicus (translated from human by orthology)
Modification: phosphorylation

Substrates and sites (the sources may list a subunit or partner of the modifying enzyme):
- Ireb2: Ser158 [SIGNOR; PMID 18574241]
- Sirt2: Ser330 [SIGNOR; PMID 17488717]
- Tp53: Ser313 [SIGNOR; PMID 10644693]
- Wee1: Ser123 [REACH, RLIMS-P, SIGNOR; PMID 23051732]; Ser139 [REACH, SIGNOR; PMID 23051732]